# Terpenoid backbone biosynthesis - Bacteroides hominis Tbg-22
KEGG pathway bhom00900
Organism: Bacteroides hominis Tbg-22
Genes are placed on KEGG's reference pathway by orthology. The organism may not use every step.
Only part of this genome's gene assignments is listed here.
Class: Metabolism > Metabolism of terpenoids and polyketides

Reactions
  trans,trans-Farnesyl diphosphate => all-trans-Octaprenyl diphosphate. trans,trans-Farnesyl diphosphate + 5 Isopentenyl diphosphate <=> all-trans-Octaprenyl diphosphate + 5 Diphosphate (R09248, EC 2.5.1.90). Catalysed by octaprenyl-diphosphate synthase: OXB14_004060.
